Pathway: Vitamin B6 metabolism - Minwuia sp. contig_746
KEGG pathway minw00750
Organism: Minwuia sp. contig_746 (Prokaryotes > Bacteria > Alphaproteobacteria > Minwuia)
Projected from a reference pathway through KEGG orthologs, so not all of it need apply to this organism.
Only part of this genome's gene assignments is listed here.
Class: Metabolism > Metabolism of cofactors and vitamins

[Reactions]
O-Phospho-4-hydroxy-L-threonine => 2-Amino-3-oxo-4-phosphonooxybutyrate. O-Phospho-4-hydroxy-L-threonine + NAD+ <=> 2-Amino-3-oxo-4-phosphonooxybutyrate + NADH + H+ (R05681, EC 1.1.1.262). Catalysed by 4-hydroxythreonine-4-phosphate dehydrogenase: pdxA (ACMVY4_02275).
2-Amino-3-oxo-4-phosphonooxybutyrate => 3-Amino-2-oxopropyl phosphate. 2-Amino-3-oxo-4-phosphonooxybutyrate <=> 3-Amino-2-oxopropyl phosphate + CO2 (R07406, EC 1.1.1.262). Catalysed by 4-hydroxythreonine-4-phosphate dehydrogenase: pdxA.
Pyridoxine phosphate => Pyridoxal phosphate. Pyridoxine phosphate + Oxygen <=> Hydrogen peroxide + Pyridoxal phosphate (R00278, EC 1.4.3.5). Catalysed by pyridoxamine 5'-phosphate oxidase: pdxH (ACMVY4_21840).
O-Phospho-4-hydroxy-L-threonine => 4-Hydroxy-L-threonine. O-Phospho-4-hydroxy-L-threonine + H2O <=> 4-Hydroxy-L-threonine + Orthophosphate (R05086, EC 4.2.3.1). Catalysed by threonine synthase: thrC (ACMVY4_00070).
Pyridoxal => Pyridoxal phosphate. ATP + Pyridoxal <=> ADP + Pyridoxal phosphate (R00174, EC 2.7.1.35). Catalysed by pyridoxine kinase: pdxY (ACMVY4_13595).
Pyridoxine <=> Pyridoxal. Pyridoxine + Oxygen <=> Pyridoxal + Hydrogen peroxide (R01711, EC 1.4.3.5). Catalysed by pyridoxamine 5'-phosphate oxidase: pdxH.
Pyridoxine => Pyridoxine phosphate. ATP + Pyridoxine <=> ADP + Pyridoxine phosphate (R01909, EC 2.7.1.35). Catalysed by pyridoxine kinase: pdxY.
Pyridoxamine phosphate => Pyridoxal phosphate. Pyridoxamine phosphate + H2O + Oxygen <=> Pyridoxal phosphate + Ammonia + Hydrogen peroxide (R00277, EC 1.4.3.5). Catalysed by pyridoxamine 5'-phosphate oxidase: pdxH.
Pyridoxamine <=> Pyridoxal. Pyridoxamine + H2O + Oxygen <=> Pyridoxal + Ammonia + Hydrogen peroxide (R01710, EC 1.4.3.5). Catalysed by pyridoxamine 5'-phosphate oxidase: pdxH.
Pyridoxamine => Pyridoxamine phosphate. ATP + Pyridoxamine <=> ADP + Pyridoxamine phosphate (R02493, EC 2.7.1.35). Catalysed by pyridoxine kinase: pdxY.
